Mesorhizobium sp. C372A
=======================

Carbohydrate-active enzymes of this genome, by CAZy family (locus or protein name [GenBank protein]).
Taxonomy ID: 2956829
Lineage: cellular organisms; Bacteria; Pseudomonadati; Pseudomonadota; Alphaproteobacteria; Hyphomicrobiales; Phyllobacteriaceae; Mesorhizobium; unclassified Mesorhizobium
Glycoside Hydrolases (GH) in 42 proteins; GlycosylTransferases (GT) in 74 proteins; Polysaccharide Lyases (PL) in 1 proteins; Carbohydrate Esterases (CE) in 4 proteins; Carbohydrate-Binding Modules (CBM) in 5 proteins

GH1 (2): NLY42_16050 [WJI84503.1]; NLY42_30745 [WJI87237.1]
GH3 (1): NLY42_19250 (NagZ) [WJI85093.1]
GH4 (2): NLY42_16510 [WJI84587.1]; NLY42_16535 [WJI84591.1]
GH5 (2): NLY42_14130 [WJI89886.1]; NLY42_09880 [WJI89103.1]
GH10 (1): NLY42_20480 (fragment) [WJI85328.1]
GH13 (2): NLY42_28410 [WJI86804.1]; NLY42_05000 [WJI88192.1]
GH15 (1): NLY42_08845 [WJI88906.1]
GH16 (2): NLY42_04575 [WJI88112.1]; NLY42_12610 [WJI89602.1]
GH19 (1): NLY42_21125 [WJI85447.1]
GH23 (7): NLY42_00210 [WJI87424.1]; NLY42_15610 [WJI90160.1]; NLY42_27870 [WJI86709.1]; NLY42_10300 [WJI89179.1]; NLY42_01120 [WJI87544.1]; NLY42_15125 [WJI90067.1]; NLY42_17360 [WJI84744.1]
GH24 (1): NLY42_04045 [WJI88008.1]
GH25 (4): NLY42_17320 [WJI90324.1]; NLY42_28960 [WJI90414.1]; NLY42_23075 [WJI85811.1]; NLY42_27855 [WJI86706.1]
GH102 (1): NLY42_07765 [WJI90228.1]
GH103 (4): NLY42_08290 [WJI88802.1]; NLY42_13490 [WJI89763.1]; NLY42_17315 [WJI84737.1]; NLY42_03510 [WJI87909.1]
GH108 (1): NLY42_25855 [WJI86329.1]
GH127 (1): NLY42_25320 [WJI86229.1]
GH144 (1): NLY42_14960 [WJI90298.1]
GH176 (1): NLY42_22155 [WJI85635.1]
GHnc (3): NLY42_00545 [WJI87479.1]; NLY42_17035 [WJI84684.1]; NLY42_13780 [WJI89817.1]
GT1 (4): NLY42_11760 [WJI89441.1]; NLY42_07975 [WJI88741.1]; NLY42_11730 [WJI89436.1]; NLY42_07965 [WJI88739.1]
GT2 (20): NLY42_04530 [WJI88104.1]; NLY42_28515 [WJI86823.1]; NLY42_31225 [WJI87322.1]; NLY42_20465 [WJI90345.1]; NLY42_04535 [WJI88105.1]; NLY42_18860 [WJI85024.1]; NLY42_07155 [WJI88590.1]; NLY42_11110 [WJI89332.1]; NLY42_21530 [WJI85522.1]; NLY42_03645 [WJI87933.1]; NLY42_04945 [WJI88181.1]; NLY42_02400 (NodC) [WJI87707.1]; NLY42_04950 [WJI88182.1]; NLY42_04585 [WJI88114.1]; NLY42_04525 [WJI88103.1]; NLY42_04955 [WJI88183.1]; NLY42_24460 [WJI86070.1]; NLY42_03640 [WJI87932.1]; NLY42_07170 [WJI88593.1]; NLY42_23485 [WJI85890.1]
GT2+GT4 (1): NLY42_27155 [WJI86573.1]
GT4 (16): NLY42_08005 [WJI88746.1]; NLY42_14780 [WJI90003.1]; NLY42_16065 [WJI84506.1]; NLY42_25820 [WJI86322.1]; NLY42_24215 [WJI86024.1]; NLY42_07970 [WJI88740.1]; NLY42_15770 [WJI84450.1]; NLY42_22150 [WJI85634.1]; NLY42_04555 (fragment) [WJI88108.1]; NLY42_15835 [WJI84463.1]; NLY42_04560 [WJI88109.1]; NLY42_15470 [WJI90133.1]; NLY42_04565 [WJI88110.1]; NLY42_14435 [WJI89939.1]; NLY42_14075 [WJI89875.1]; NLY42_14120 [WJI89884.1]
GT5 (1): NLY42_28425 (GlgA) [WJI86807.1]
GT8 (3): NLY42_24230 [WJI86027.1]; NLY42_24235 [WJI90376.1]; NLY42_31535 [WJI87372.1]
GT9 (3): NLY42_15015 (WaaF) [WJI90046.1]; NLY42_28615 [WJI86843.1]; NLY42_15010 (WaaC) [WJI90045.1]
GT10 (1): NLY42_25680 [WJI86296.1]
GT19 (1): NLY42_22275 (LpxB) [WJI85659.1]
GT20 (2): NLY42_16165 [WJI84525.1]; NLY42_22160 [WJI85636.1]
GT21 (1): NLY42_02960 [WJI87807.1]
GT23 (1): NLY42_00110 [WJI87408.1]
GT25 (3): NLY42_31520 [WJI87371.1]; NLY42_25825 [WJI86323.1]; NLY42_04325 [WJI88064.1]
GT26 (2): NLY42_14110 [WJI89882.1]; NLY42_31215 [WJI87320.1]
GT28 (1): NLY42_17430 (MurG) [WJI84757.1]
GT30 (1): NLY42_25275 (WaaA) [WJI86221.1]
GT35 (1): NLY42_28440 [WJI86810.1]
GT51 (5): NLY42_20285 [WJI85292.1]; NLY42_10400 [WJI90253.1]; NLY42_28165 [WJI86761.1]; NLY42_12225 [WJI89527.1]; NLY42_16985 (PbpC) [WJI84674.1]
GT84+GH189+GH94 (1): NLY42_25065 [WJI86182.1]
GT119 (1): NLY42_17425 (FtsW) [WJI84756.1]
GTnc (4): NLY42_01415 (fragment) [WJI87586.1]; NLY42_29100 [WJI86932.1]; NLY42_14100 (WecB) [WJI89880.1]; NLY42_04540 [WJI88106.1]
PL12 (1): NLY42_14135 [WJI89887.1]
CE4 (2): NLY42_02395 (NodB) [WJI87706.1]; NLY42_05105 (PuuE) [WJI88210.1]
CE9 (1): NLY42_04790 (NagA) [WJI88152.1]
CE11 (1): NLY42_17465 (LpxC) [WJI84764.1]
CBM48+GH13 (2): NLY42_28415 (GlgX) [WJI86805.1]; NLY42_28435 (GlgB) [WJI86809.1]
CBM50 (2): NLY42_27595 [WJI86656.1]; NLY42_13525 [WJI89770.1]
CBM50+CBM50 (1): NLY42_19300 [WJI85102.1]